Organism: Phytomonospora endophytica. Proteins placed by automatic annotation (unreviewed entries).

Sub-pathway: acetyl-CoA from acetate
Step 1 of 2: acetate kinase (EC 2.7.2.1). Genes: ackA (HNR73_000465, A0A841FC91)
  acetate + ATP = acetyl phosphate + ADP [RHEA:11352]
Step 2 of 2: phosphate acetyltransferase (EC 2.3.1.8). Genes: HNR73_000464 (A0A841FGE6)
  acetyl-CoA + phosphate = acetyl phosphate + CoA [RHEA:19521]

Pathway: acetyl-CoA biosynthesis (metabolic intermediate biosynthesis) in Phytomonospora endophytica.
